Ether lipid biosynthesis in Daphnia magna

Class: Glycerolipid metabolism. Proteins placed by automatic annotation (unreviewed entries).

Member: alkylglycerone-phosphate synthase (EC 2.5.1.26). Genes: APZ42_004523 (A0A164H070), APZ42_004493 (A0A164H0T1), APZ42_003236 (A0A164HPK7)
  a long chain fatty alcohol + a 1-acylglycerone 3-phosphate = a 1-O-alkylglycerone 3-phosphate + a long-chain fatty acid + H(+) [RHEA:36171]
